Pyridoxine 5'-phosphate biosynthesis in Arenimonas metalli CF5-1

Class: Cofactor biosynthesis. Proteins placed by automatic annotation (unreviewed entries).

Sub-pathway: pyridoxine 5'-phosphate from D-erythrose 4-phosphate
Step 3 of 5: phosphoserine transaminase (EC 2.6.1.52). Genes: serC (N787_01465, A0A091B856)
  O-phospho-L-serine + 2-oxoglutarate = 3-phosphooxypyruvate + L-glutamate [RHEA:14329]
  4-(phosphooxy)-L-threonine + 2-oxoglutarate = (R)-3-hydroxy-2-oxo-4-phosphooxybutanoate + L-glutamate [RHEA:16573]
Step 4 of 5: 4-hydroxythreonine-4-phosphate dehydrogenase (EC 1.1.1.262). Genes: pdxA (N787_05995, A0A091AQV5)
  4-(phosphooxy)-L-threonine + NAD(+) = 3-amino-2-oxopropyl phosphate + CO2 + NADH [RHEA:32275]
Step 5 of 5: pyridoxine 5'-phosphate synthase (EC 2.6.99.2). Genes: pdxJ (N787_03610, A0A091AU64)
  3-amino-2-oxopropyl phosphate + 1-deoxy-D-xylulose 5-phosphate = pyridoxine 5'-phosphate + phosphate + 2 H2O + H(+) [RHEA:15265]
